# PM20D1
Organism: Homo sapiens
Evidence: text mining, prediction, high-throughput screens or automatic expansion of pathway diagrams; not curated as such by hand
Identifier: Q6GTS8
Protein name: N-fatty-acyl-amino acid synthase/hydrolase PM20D1

Text-mined or predicted regulation:
1. Transcription factors without a cited paper, each regulates transcription of PM20D1: EGR1, FOS, FOXA1 [PAZAR, DoRothEA confidence D]

Intercellular roles and location: ecm, intracellular, secreted, transmembrane